EMBL GEMs Colwellia aestuarii KCTC 12480: Histidine metabolism
Organism: Colwellia aestuarii KCTC 12480
15 reactions and 15 genes.
The model file names no subsystems; reactions are grouped by the subsystem or pathway that their identifiers have in BiGG, VMH, KEGG or MetaCyc, so a group may be only a fragment of its pathway.

reaction | equation | compartment | EC | gene rule | PMID
PRPPS: Phosphoribosylpyrophosphate synthetase | ATP + Alpha-D-Ribose 5-phosphate <=> AMP + H+ + 5-Phospho-alpha-D-ribose 1-diphosphate | cytosol | 2.7.6.1 | WP_077285292.1 | -
ATPPRT: ATP phosphoribosyltransferase | ATP + 5-Phospho-alpha-D-ribose 1-diphosphate => Diphosphate + 1-(5-Phosphoribosyl)-ATP | cytosol | 2.4.2.17 | WP_077285014.1 | -
PRATPP: Phosphoribosyl-ATP pyrophosphatase | H2O + 1-(5-Phosphoribosyl)-ATP => H+ + Diphosphate + 1-(5-Phosphoribosyl)-AMP | cytosol | 3.6.1.31 | WP_077285020.1 | -
PRAMPC: Phosphoribosyl-AMP cyclohydrolase | H2O + 1-(5-Phosphoribosyl)-AMP => 1-(5-Phosphoribosyl)-5-[(5-phosphoribosylamino)methylideneamino]imidazole-4-carboxamide | cytosol | 3.5.4.19 | WP_077285020.1 | -
PRMICI: 1-(5-phosphoribosyl)-5-[(5-phosphoribosylamino)methylideneamino)imidazole-4-carboxamide isomerase | 1-(5-Phosphoribosyl)-5-[(5-phosphoribosylamino)methylideneamino]imidazole-4-carboxamide <=> 5-[(5-phospho-1-deoxyribulos-1-ylamino)methylideneamino]-1-(5-phosphoribosyl)imidazole-4-carboxamide | cytosol | 5.3.1.16 | WP_077285018.1 | -
IG3PS: Imidazole-glycerol-3-phosphate synthase | L-Glutamine + 5-[(5-phospho-1-deoxyribulos-1-ylamino)methylideneamino]-1-(5-phosphoribosyl)imidazole-4-carboxamide => 5-Amino-1-(5-Phospho-D-ribosyl)imidazole-4-carboxamide + D-erythro-1-(Imidazol-4-yl)glycerol 3-phosphate + L-Glutamate + H+ | cytosol | 4.1.3.- | WP_077285017.1 and WP_077285019.1 | -
IGPDH: Imidazoleglycerol-phosphate dehydratase | D-erythro-1-(Imidazol-4-yl)glycerol 3-phosphate => H2O + 3-(Imidazol-4-yl)-2-oxopropyl phosphate | cytosol | 4.2.1.19 | WP_077285016.1 | -
HSTPT: Histidinol-phosphate transaminase | L-Glutamate + 3-(Imidazol-4-yl)-2-oxopropyl phosphate => 2-Oxoglutarate + L-Histidinol phosphate | cytosol | 2.6.1.9 | WP_077285237.1 | -
HISTP: Histidinol-phosphatase | H2O + L-Histidinol phosphate => L-Histidinol + Phosphate | cytosol | 3.1.3.15 | WP_077285016.1 | -
HISTD: Histidinol dehydrogenase | H2O + L-Histidinol + 2 NAD+ => 3 H+ + L-Histidine + 2 NADH | cytosol | 1.1.1.23 | WP_077285015.1 | -
HISDr: Histidase r | L-Histidine => Ammonium + Urocanate | cytosol | 4.3.1.3 | WP_077286171.1 | -
URCN: Urocanase | H2O + Urocanate => 4-Imidazolone-5-propanoate | cytosol | 4.2.1.49 | WP_077286372.1 | -
IZPN: Imidazolonepropionase | H2O + 4-Imidazolone-5-propanoate => H+ + N-Formimidoyl-L-glutamate | cytosol | 3.5.2.7 | WP_077284647.1 or WP_077286173.1 | -
FORGLUIH | 2 H+ + H2O + N-Formimidoyl-L-glutamate => Ammonia + N-Formyl-L-glutamate | cytosol | 3.5.3.13 | WP_077284144.1 | -
NFORGLUAH: N-Formyl-L-glutamate amidohydrolase | H2O + N-Formyl-L-glutamate => Formate + L-Glutamate + 2 H+ | cytosol | 3.5.1.68 | WP_077284146.1 | -

Genes: WP_077285014.1, WP_077284144.1, WP_077286171.1, WP_077285015.1, WP_077285016.1, WP_077285237.1, WP_077285017.1, WP_077285019.1, WP_077284647.1, WP_077286173.1, WP_077284146.1, WP_077285020.1, WP_077285018.1, WP_077285292.1, WP_077286372.1